L-tryptophan biosynthesis in Escherichia coli O127:H6 str. E2348/69

Class: Amino-acid biosynthesis. Proteins placed by automatic annotation (unreviewed entries).

Sub-pathway: L-tryptophan from chorismate
Step 1 of 5: anthranilate synthase (EC 4.1.3.27). Genes: trpE (E2348C_1454, B7UR70)
  chorismate + L-glutamine = anthranilate + pyruvate + L-glutamate + H(+) [RHEA:21732]
Step 2 of 5: anthranilate phosphoribosyltransferase (EC 2.4.2.18); anthranilate synthase (EC 4.1.3.27). Genes: trpD (E2348C_1453, B7UR69)
  N-(5-phospho-beta-D-ribosyl)anthranilate + diphosphate = 5-phospho-alpha-D-ribose 1-diphosphate + anthranilate [RHEA:11768]
  chorismate + L-glutamine = anthranilate + pyruvate + L-glutamate + H(+) [RHEA:21732]
Step 4 of 5: indole-3-glycerol-phosphate synthase (EC 4.1.1.48); phosphoribosylanthranilate isomerase (EC 5.3.1.24). Genes: trpC (E2348C_1452, B7UR68)
  1-(2-carboxyphenylamino)-1-deoxy-D-ribulose 5-phosphate + H(+) = (1S,2R)-1-C-(indol-3-yl)glycerol 3-phosphate + CO2 + H2O [RHEA:23476]
  N-(5-phospho-beta-D-ribosyl)anthranilate = 1-(2-carboxyphenylamino)-1-deoxy-D-ribulose 5-phosphate [RHEA:21540]
